XMP biosynthesis via de novo pathway in Streptomyces roseus

Class: Purine metabolism. Proteins placed by automatic annotation (unreviewed entries).

Sub-pathway: XMP from IMP
Step 1 of 1: IMP dehydrogenase (EC 1.1.1.205). Genes: guaB (ACS04_02595, A0A0J6XVI3)
  IMP + NAD(+) + H2O = XMP + NADH + H(+) [RHEA:11708]
